Organism: Danio rerio

Receptors in cell-cell communication lists:
1. npr2: listed by CellChatDB, ConnectomeDB2025; NPR1 signalling; secreted signaling; KEGG: mmu04080; inferred from the human pair; PMID 29934640, 2570358
2. npr1a: listed by ConnectomeDB2025; inferred from the human pair; PMID 1309330, 39261724
3. npr3: listed by ConnectomeDB2025; inferred from the human pair; PMID 11533490, 1309330, 7901875

Ligand: nppb